One subsystem of EMBL GEMs Reichenbachiella faecimaris DSM 26133, a genome-scale metabolic model of Reichenbachiella faecimaris DSM 26133: 87 reactions and 14 genes.
The model file names no subsystems; reactions are grouped by the subsystem or pathway that their identifiers have in BiGG, VMH, KEGG or MetaCyc, so a group may be only a fragment of its pathway.

1. 2-acyl-glycerophospho-glycerol acyltransferase (n-C12:0)
   2-Acyl-sn-glycero-3-phosphoglycerol (n-C12:0) + ATP + Dodecanoate (n-C12:0) => AMP + Phosphatidylglycerol (didodecanoyl, n-C12:0) + Diphosphate  (cytosol)

2. 2-acyl-glycerophospho-glycerol acyltransferase (n-C14:0)
   2-Acyl-sn-glycero-3-phosphoglycerol (n-C14:0) + ATP + Tetradecanoate (n-C14:0) => AMP + Phosphatidylglycerol (ditetradecanoyl, n-C14:0) + Diphosphate  (cytosol)

3. 2-acyl-glycerophospho-glycerol acyltransferase (n-C14:1)
   2-Acyl-sn-glycero-3-phosphoglycerol (n-C14:1) + ATP + Tetradecenoate (n-C14:1) => AMP + Phosphatidylglycerol (ditetradec-7-enoyl, n-C14:1) + Diphosphate  (cytosol)

4. 2-acyl-glycerophospho-glycerol acyltransferase (n-C16:1)
   2-Acyl-sn-glycero-3-phosphoglycerol (n-C16:1) + ATP + Hexadecenoate (n-C16:1) => AMP + Phosphatidylglycerol (dihexadec-9-enoyl, n-C16:1) + Diphosphate  (cytosol)

5. Acyl-(acyl carrier protein):phosphate acyltransferase (C18:0)
   H+ + Octadecanoyl-ACP (n-C18:0ACP) + Phosphate => Acyl carrier protein + Octadecanoyl-phosphate (n-C18:0)  (cytosol)

6. Acylphosphatase (C18:0)
   H2O + Octadecanoyl-phosphate (n-C18:0) => 2 H+ + Octadecanoate (n-C18:0) + Phosphate  (cytosol)
   Genes: WP_084371325.1

7. 2-acyl-glycerophospho-glycerol acyltransferase (n-C18:0)
   2-Acyl-sn-glycero-3-phosphoglycerol (n-C18:0) + ATP + Octadecanoate (n-C18:0) => AMP + Phosphatidylglycerol (dioctadecanoyl, n-C18:0) + Diphosphate  (cytosol)

8. Acyl-(acyl carrier protein):phosphate acyltransferase (C18:1)
   H+ + Cis-octadec-11-enoyl-[acyl-carrier protein] (n-C18:1) + Phosphate => Acyl carrier protein + Octadecanoyl-phosphate (n-C18:1)  (cytosol)

9. Acylphosphatase (C18:1)
   H2O + Octadecanoyl-phosphate (n-C18:1) => 2 H+ + Octadecenoate (n-C18:1) + Phosphate  (cytosol)
   Genes: WP_084371325.1

10. 2-acyl-glycerophospho-glycerol acyltransferase (n-C18:1)
   2-Acyl-sn-glycero-3-phosphoglycerol (n-C18:1) + ATP + Octadecenoate (n-C18:1) => AMP + Phosphatidylglycerol (dioctadec-11-enoyl, n-C18:1) + Diphosphate  (cytosol)

11. Diacylglycerol kinase (n-C16:0), EC 2.7.1.107
   1,2-Diacyl-sn-glycerol (dihexadecanoyl, n-C16:0) + ATP => ADP + H+ + 1,2-dihexadecanoyl-sn-glycerol 3-phosphate  (cytosol)

12. CDP-diacylglycerol synthetase (n-C16:0), EC 2.7.7.41
   CTP + H+ + 1,2-dihexadecanoyl-sn-glycerol 3-phosphate => CDP-1,2-dihexadecanoylglycerol + Diphosphate  (cytosol)
   Genes: WP_084371113.1 or WP_084372600.1

13. Phosphatidylglycerol synthase (n-C16:0), EC 2.7.8.5
   CDP-1,2-dihexadecanoylglycerol + Glycerol 3-phosphate => CMP + H+ + Phosphatidylglycerophosphate (dihexadecanoyl, n-C16:0)  (cytosol)

14. Phosphatidylglycerol phosphate phosphatase (n-C16:0), EC 3.1.3.27
   H2O + Phosphatidylglycerophosphate (dihexadecanoyl, n-C16:0) => Phosphatidylglycerol (dihexadecanoyl, n-C16:0) + Phosphate  (cytosol)

15. Phosphatidylserine syntase (n-C16:0), EC 2.7.8.8
   CDP-1,2-dihexadecanoylglycerol + L-Serine => CMP + H+ + Phosphatidylserine (dihexadecanoyl, n-C16:0)  (cytosol)
   Genes: WP_084372965.1

16. Phosphatidylserine decarboxylase (n-C16:0), EC 4.1.1.65
   H+ + Phosphatidylserine (dihexadecanoyl, n-C16:0) => CO2 + Phosphatidylethanolamine (dihexadecanoyl, n-C16:0)  (cytosol)
   Genes: WP_084372598.1

17. Diacylglycerol kinase (n-C18:1)
   1,2-Diacyl-sn-glycerol (dioctadec-11-enoyl, n-C18:1) + ATP => ADP + H+ + 1,2-dioctadec-11-enoyl-sn-glycerol 3-phosphate  (cytosol)

18. CDP-diacylglycerol synthetase (n-C18:1), EC 2.7.7.41
   CTP + H+ + 1,2-dioctadec-11-enoyl-sn-glycerol 3-phosphate => CDP-1,2-dioctadec-11-enoylglycerol + Diphosphate  (cytosol)
   Genes: WP_084371113.1 or WP_084372600.1

19. Phosphatidylserine syntase (n-C18:1), EC 2.7.8.8
   CDP-1,2-dioctadec-11-enoylglycerol + L-Serine => CMP + H+ + Phosphatidylserine (dioctadec-11-enoyl, n-C18:1)  (cytosol)
   Genes: WP_084372965.1

20. Phosphatidylserine decarboxylase (n-C18:1), EC 4.1.1.65
   H+ + Phosphatidylserine (dioctadec-11-enoyl, n-C18:1) => CO2 + Phosphatidylethanolamine (dioctadec-11-enoyl, n-C18:1)  (cytosol)
   Genes: WP_084372598.1

21. Glycerophosphodiester phosphodiesterase (Glycerophosphoglycerol), EC 3.1.4.46
   Glycerophosphoglycerol + H2O => Glycerol + Glycerol 3-phosphate + H+  (cytosol)
   Genes: WP_084372829.1 or WP_084372863.1

22. Glycerol-3-phosphate acyltransferase (C12:0), EC 2.3.1.15
   Dodecanoyl-ACP (n-C12:0ACP) + Glycerol 3-phosphate => 1-dodecanoyl-sn-glycerol 3-phosphate + Acyl carrier protein  (cytosol)

23. 1-tetradecanoyl-sn-glycerol 3-phosphate O-acyltransferase (n-C12:0), EC 2.3.1.51
   1-dodecanoyl-sn-glycerol 3-phosphate + Dodecanoyl-ACP (n-C12:0ACP) => Acyl carrier protein + 1,2-didodecanoyl-sn-glycerol 3-phosphate  (cytosol)
   Genes: WP_084370868.1 or WP_084374140.1

24. CDP-diacylglycerol synthetase (n-C12:0), EC 2.7.7.41
   CTP + H+ + 1,2-didodecanoyl-sn-glycerol 3-phosphate => CDP-1,2-didodecanoylglycerol + Diphosphate  (cytosol)
   Genes: WP_084371113.1 or WP_084372600.1

25. Phosphatidylserine syntase (n-C12:0), EC 2.7.8.8
   CDP-1,2-didodecanoylglycerol + L-Serine => CMP + H+ + Phosphatidylserine (didodecanoyl, n-C12:0)  (cytosol)
   Genes: WP_084372965.1

26. Phosphatidylserine decarboxylase (n-C12:0), EC 4.1.1.65
   H+ + Phosphatidylserine (didodecanoyl, n-C12:0) => CO2 + Phosphatidylethanolamine (didodecanoyl, n-C12:0)  (cytosol)
   Genes: WP_084372598.1

27. Glycerol-3-phosphate acyltransferase (C14:0), EC 2.3.1.15
   Glycerol 3-phosphate + Myristoyl-ACP (n-C14:0ACP) => 1-tetradecanoyl-sn-glycerol 3-phosphate + Acyl carrier protein  (cytosol)

28. 1-tetradecanoyl-sn-glycerol 3-phosphate O-acyltransferase (n-C14:0), EC 2.3.1.51
   1-tetradecanoyl-sn-glycerol 3-phosphate + Myristoyl-ACP (n-C14:0ACP) => Acyl carrier protein + 1,2-ditetradecanoyl-sn-glycerol 3-phosphate  (cytosol)
   Genes: WP_084370868.1 or WP_084374140.1

29. CDP-diacylglycerol synthetase (n-C14:0), EC 2.7.7.41
   CTP + H+ + 1,2-ditetradecanoyl-sn-glycerol 3-phosphate => CDP-1,2-ditetradecanoylglycerol + Diphosphate  (cytosol)
   Genes: WP_084371113.1 or WP_084372600.1

30. Phosphatidylserine syntase (n-C14:0)
   CDP-1,2-ditetradecanoylglycerol + L-Serine => CMP + H+ + Phosphatidylserine (ditetradecanoyl, n-C14:0)  (cytosol)
   Genes: WP_084372965.1

31. Phosphatidylserine decarboxylase (n-C14:0)
   H+ + Phosphatidylserine (ditetradecanoyl, n-C14:0) => CO2 + Phosphatidylethanolamine (ditetradecanoyl, n-C14:0)  (cytosol)
   Genes: WP_084372598.1

32. Glycerol-3-phosphate acyltransferase (C14:1), EC 2.3.1.15
   Glycerol 3-phosphate + Cis-tetradec-7-enoyl-[acyl-carrier protein] (n-C14:1) => 1-tetradec-7-enoyl-sn-glycerol 3-phosphate + Acyl carrier protein  (cytosol)

33. 1-tetradec-7-enoyl-sn-glycerol 3-phosphate O-acyltransferase (n-C14:1), EC 2.3.1.51
   1-tetradec-7-enoyl-sn-glycerol 3-phosphate + Cis-tetradec-7-enoyl-[acyl-carrier protein] (n-C14:1) => Acyl carrier protein + 1,2-ditetradec-7-enoyl-sn-glycerol 3-phosphate  (cytosol)
   Genes: WP_084370868.1

34. CDP-diacylglycerol synthetase (n-C14:1), EC 2.7.7.41
   CTP + H+ + 1,2-ditetradec-7-enoyl-sn-glycerol 3-phosphate => CDP-1,2-ditetradec-7-enoylglycerol + Diphosphate  (cytosol)
   Genes: WP_084372600.1

35. Phosphatidylserine syntase (n-C14:1)
   CDP-1,2-ditetradec-7-enoylglycerol + L-Serine => CMP + H+ + Phosphatidylserine (ditetradec-7-enoyl, n-C14:1)  (cytosol)
   Genes: WP_084372965.1

36. Phosphatidylserine decarboxylase (n-C14:1)
   H+ + Phosphatidylserine (ditetradec-7-enoyl, n-C14:1) => CO2 + Phosphatidylethanolamine (ditetradec-7-enoyl, n-C14:1)  (cytosol)
   Genes: WP_084372598.1

37. Glycerol-3-phosphate acyltransferase (C16:0), EC 2.3.1.15
   Glycerol 3-phosphate + Palmitoyl-ACP (n-C16:0ACP) => 1-hexadecanoyl-sn-glycerol 3-phosphate + Acyl carrier protein  (cytosol)

38. 1-hexadecanoyl-sn-glycerol 3-phosphate O-acyltransferase (n-C16:0), EC 2.3.1.51
   1-hexadecanoyl-sn-glycerol 3-phosphate + Palmitoyl-ACP (n-C16:0ACP) => Acyl carrier protein + 1,2-dihexadecanoyl-sn-glycerol 3-phosphate  (cytosol)
   Genes: WP_084370868.1 or WP_084374111.1 or WP_084374140.1

39. Glycerol-3-phosphate acyltransferase (C16:1), EC 2.3.1.15
   Glycerol 3-phosphate + Cis-hexadec-9-enoyl-[acyl-carrier protein] (n-C16:1) => 1-hexadec-9-enoyl-sn-glycerol 3-phosphate + Acyl carrier protein  (cytosol)

40. 1-hexadec-7-enoyl-sn-glycerol 3-phosphate O-acyltransferase (n-C16:1), EC 2.3.1.51
   1-hexadec-9-enoyl-sn-glycerol 3-phosphate + Cis-hexadec-9-enoyl-[acyl-carrier protein] (n-C16:1) => Acyl carrier protein + 1,2-dihexadec-9-enoyl-sn-glycerol 3-phosphate  (cytosol)
   Genes: WP_084370868.1 or WP_084374111.1 or WP_084374140.1

41. CDP-diacylglycerol synthetase (n-C16:1), EC 2.7.7.41
   CTP + H+ + 1,2-dihexadec-9-enoyl-sn-glycerol 3-phosphate => CDP-1,2-dihexadec-9-enoylglycerol + Diphosphate  (cytosol)
   Genes: WP_084371113.1 or WP_084372600.1

42. Phosphatidylserine syntase (n-C16:1), EC 2.7.8.8
   CDP-1,2-dihexadec-9-enoylglycerol + L-Serine => CMP + H+ + Phosphatidylserine (dihexadec-9-enoyl, n-C16:1)  (cytosol)
   Genes: WP_084372965.1

43. Phosphatidylserine decarboxylase (n-C16:1), EC 4.1.1.65
   H+ + Phosphatidylserine (dihexadec-9-enoyl, n-C16:1) => CO2 + Phosphatidylethanolamine (dihexadec-9enoyl, n-C16:1)  (cytosol)
   Genes: WP_084372598.1

44. Glycerol-3-phosphate acyltransferase (C18:0), EC 2.3.1.15
   Glycerol 3-phosphate + Octadecanoyl-ACP (n-C18:0ACP) => 1-octadecanoyl-sn-glycerol 3-phosphate + Acyl carrier protein  (cytosol)

45. 1-octadecanoyl-sn-glycerol 3-phosphate O-acyltransferase (n-C18:0), EC 2.3.1.51
   1-octadecanoyl-sn-glycerol 3-phosphate + Octadecanoyl-ACP (n-C18:0ACP) => Acyl carrier protein + 1,2-dioctadecanoyl-sn-glycerol 3-phosphate  (cytosol)
   Genes: WP_084370868.1 or WP_084374111.1 or WP_084374140.1

46. CDP-diacylglycerol synthetase (n-C18:0), EC 2.7.7.41
   CTP + H+ + 1,2-dioctadecanoyl-sn-glycerol 3-phosphate => CDP-1,2-dioctadecanoylglycerol + Diphosphate  (cytosol)
   Genes: WP_084371113.1 or WP_084372600.1

47. Phosphatidylserine syntase (n-C18:0), EC 2.7.8.8
   CDP-1,2-dioctadecanoylglycerol + L-Serine => CMP + H+ + Phosphatidylserine (dioctadecanoyl, n-C18:0)  (cytosol)
   Genes: WP_084372965.1

48. Phosphatidylserine decarboxylase (n-C18:0), EC 4.1.1.65
   H+ + Phosphatidylserine (dioctadecanoyl, n-C18:0) => CO2 + Phosphatidylethanolamine (dioctadecanoyl, n-C18:0)  (cytosol)
   Genes: WP_084372598.1

49. Glycerol-3-phosphate acyltransferase (C18:1), EC 2.3.1.15
   Glycerol 3-phosphate + Cis-octadec-11-enoyl-[acyl-carrier protein] (n-C18:1) => 1-octadec-11-enoyl-sn-glycerol 3-phosphate + Acyl carrier protein  (cytosol)

50. 1-octadec-7-enoyl-sn-glycerol 3-phosphate O-acyltransferase (n-C18:1), EC 2.3.1.51
   1-octadec-11-enoyl-sn-glycerol 3-phosphate + Cis-octadec-11-enoyl-[acyl-carrier protein] (n-C18:1) => Acyl carrier protein + 1,2-dioctadec-11-enoyl-sn-glycerol 3-phosphate  (cytosol)
   Genes: WP_084370868.1 or WP_084374111.1 or WP_084374140.1

51. Glycerol-3-phosphate dehydrogenase (NAD), EC 1.1.1.94
   Glycerol 3-phosphate + NAD+ <=> Dihydroxyacetone phosphate + H+ + NADH  (cytosol)
   Genes: WP_084374706.1

52. Glycerol 3 phosphate dehydrogenase  menaquinone 7
   Glycerol 3-phosphate + Menaquinone 7 => Dihydroxyacetone phosphate + Menaquinol 7  (cytosol)
   Genes: WP_084372823.1

53. Lysophospholipase L2 (2-acylglycerophosphoethanolamine, n-C16:0), EC 3.1.1.5
   2-Acyl-sn-glycero-3-phosphoethanolamine (n-C16:0) + H2O => Sn-Glycero-3-phosphoethanolamine + H+ + Hexadecanoate (n-C16:0)  (cytosol)
   Genes: WP_084372605.1

54. Glycerophosphodiester phosphodiesterase (Glycerophosphoethanolamine), EC 3.1.4.46
   Sn-Glycero-3-phosphoethanolamine + H2O => Ethanolamine + Glycerol 3-phosphate + H+  (cytosol)
   Genes: WP_084372829.1 or WP_084372863.1

55. Phosphatidate phosphatase (periplasmic, n-C16:0), EC 3.1.3.4
   H2O + 1,2-dihexadecanoyl-sn-glycerol 3-phosphate => 1,2-Diacyl-sn-glycerol (dihexadecanoyl, n-C16:0) + Phosphate  (periplasm)

56. Phosphatidate phosphatase (periplasmic, n-C18:1)
   H2O + 1,2-dioctadec-11-enoyl-sn-glycerol 3-phosphate => 1,2-Diacyl-sn-glycerol (dioctadec-11-enoyl, n-C18:1) + Phosphate  (periplasm)

57. Phospholipase A1 (phosphatidylethanolamine, n-C16:0) (periplasm), EC 3.1.1.32
   H2O + Phosphatidylethanolamine (dihexadecanoyl, n-C16:0) => 2-Acyl-sn-glycero-3-phosphoethanolamine (n-C16:0) + H+ + Hexadecanoate (n-C16:0)  (periplasm)

58. Phospholipase A1 (phosphatidylglycerol, n-C12:0) (periplasm)
   H2O + Phosphatidylglycerol (didodecanoyl, n-C12:0) => 2-Acyl-sn-glycero-3-phosphoglycerol (n-C12:0) + Dodecanoate (n-C12:0) + H+  (periplasm)

59. Phospholipase A1 (phosphatidylglycerol, n-C14:0) (periplasm)
   H2O + Phosphatidylglycerol (ditetradecanoyl, n-C14:0) => 2-Acyl-sn-glycero-3-phosphoglycerol (n-C14:0) + H+ + Tetradecanoate (n-C14:0)  (periplasm)

60. Phospholipase A1 (phosphatidylglycerol, n-C14:1) (periplasm)
   H2O + Phosphatidylglycerol (ditetradec-7-enoyl, n-C14:1) => 2-Acyl-sn-glycero-3-phosphoglycerol (n-C14:1) + H+ + Tetradecenoate (n-C14:1)  (periplasm)

61. Phospholipase A1 (phosphatidylglycerol, n-C16:1) (periplasm)
   H2O + Phosphatidylglycerol (dihexadec-9-enoyl, n-C16:1) => 2-Acyl-sn-glycero-3-phosphoglycerol (n-C16:1) + H+ + Hexadecenoate (n-C16:1)  (periplasm)

62. Phospholipase A1 (phosphatidylglycerol, n-C18:0) (periplasm)
   H2O + Phosphatidylglycerol (dioctadecanoyl, n-C18:0) => 2-Acyl-sn-glycero-3-phosphoglycerol (n-C18:0) + H+ + Octadecanoate (n-C18:0)  (periplasm)

63. Phospholipase A1 (phosphatidylglycerol, n-C18:1) (periplasm)
   H2O + Phosphatidylglycerol (dioctadec-11-enoyl, n-C18:1) => 2-Acyl-sn-glycero-3-phosphoglycerol (n-C18:1) + H+ + Octadecenoate (n-C18:1)  (periplasm)

64. Phospholipase A2 (phosphatidate, n-C12:0) (periplasm), EC 3.1.1.4
   H2O + 1,2-didodecanoyl-sn-glycerol 3-phosphate => 1-dodecanoyl-sn-glycerol 3-phosphate + Dodecanoate (n-C12:0) + H+  (periplasm)

65. Lysophospholipase L1 (2-acylglycerophosphotidate, n-C12:0) (periplasm), EC 3.1.1.5
   1-dodecanoyl-sn-glycerol 3-phosphate + H2O => Dodecanoate (n-C12:0) + Glycerol 3-phosphate + H+  (periplasm)
   Genes: WP_084372463.1

66. Phospholipase A2 (phosphatidate, n-C14:0) (periplasm), EC 3.1.1.4
   H2O + 1,2-ditetradecanoyl-sn-glycerol 3-phosphate => 1-tetradecanoyl-sn-glycerol 3-phosphate + H+ + Tetradecanoate (n-C14:0)  (periplasm)

67. Lysophospholipase L1 (2-acylglycerophosphotidate, n-C14:0) (periplasm), EC 3.1.1.5
   1-tetradecanoyl-sn-glycerol 3-phosphate + H2O => Glycerol 3-phosphate + H+ + Tetradecanoate (n-C14:0)  (periplasm)
   Genes: WP_084372463.1

68. Phospholipase A2 (phosphatidate, n-C14:1) (periplasm), EC 3.1.1.4
   H2O + 1,2-ditetradec-7-enoyl-sn-glycerol 3-phosphate => 1-tetradec-7-enoyl-sn-glycerol 3-phosphate + H+ + Tetradecenoate (n-C14:1)  (periplasm)

69. Lysophospholipase L1 (2-acylglycerophosphotidate, n-C14:1) (periplasm), EC 3.1.1.5
   1-tetradec-7-enoyl-sn-glycerol 3-phosphate + H2O => Glycerol 3-phosphate + H+ + Tetradecenoate (n-C14:1)  (periplasm)
   Genes: WP_084372463.1

70. Phospholipase A2 (phosphatidate, n-C16:1) (periplasm)
   H2O + 1,2-dihexadec-9-enoyl-sn-glycerol 3-phosphate => 1-hexadec-9-enoyl-sn-glycerol 3-phosphate + H+ + Hexadecenoate (n-C16:1)  (periplasm)

71. Lysophospholipase L1 (2-acylglycerophosphotidate, n-C16:1) (periplasm)
   1-hexadec-9-enoyl-sn-glycerol 3-phosphate + H2O => Glycerol 3-phosphate + H+ + Hexadecenoate (n-C16:1)  (periplasm)
   Genes: WP_084372463.1

72. Phospholipase A2 (phosphatidate, n-C18:0) (periplasm), EC 3.1.1.4
   H2O + 1,2-dioctadecanoyl-sn-glycerol 3-phosphate => 1-octadecanoyl-sn-glycerol 3-phosphate + H+ + Octadecanoate (n-C18:0)  (periplasm)

73. Lysophospholipase L1 (2-acylglycerophosphotidate, n-C18:0) (periplasm), EC 3.1.1.5
   1-octadecanoyl-sn-glycerol 3-phosphate + H2O => Glycerol 3-phosphate + H+ + Octadecanoate (n-C18:0)  (periplasm)
   Genes: WP_084372463.1

74. Phospholipase A2 (phosphatidylethanolamine, n-C12:0) (periplasm)
   H2O + Phosphatidylethanolamine (didodecanoyl, n-C12:0) => 1-Acyl-sn-glycero-3-phosphoethanolamine (n-C12:0) + Dodecanoate (n-C12:0) + H+  (periplasm)

75. Lysophospholipase L1 (2-acylglycerophosphoethanolamine, n-C12:0) (periplasm)
   1-Acyl-sn-glycero-3-phosphoethanolamine (n-C12:0) + H2O => Dodecanoate (n-C12:0) + Sn-Glycero-3-phosphoethanolamine + H+  (periplasm)
   Genes: WP_084372463.1

76. Phospholipase A2 (phosphatidylethanolamine, n-C14:0) (periplasm)
   H2O + Phosphatidylethanolamine (ditetradecanoyl, n-C14:0) => 1-Acyl-sn-glycero-3-phosphoethanolamine (n-C14:0) + H+ + Tetradecanoate (n-C14:0)  (periplasm)

77. Lysophospholipase L1 (2-acylglycerophosphoethanolamine, n-C14:0) (periplasm)
   1-Acyl-sn-glycero-3-phosphoethanolamine (n-C14:0) + H2O => Sn-Glycero-3-phosphoethanolamine + H+ + Tetradecanoate (n-C14:0)  (periplasm)
   Genes: WP_084372463.1

78. Phospholipase A2 (phosphatidylethanolamine, n-C14:1) (periplasm)
   H2O + Phosphatidylethanolamine (ditetradec-7-enoyl, n-C14:1) => 1-Acyl-sn-glycero-3-phosphoethanolamine (n-C14:1) + H+ + Tetradecenoate (n-C14:1)  (periplasm)

79. Lysophospholipase L1 (2-acylglycerophosphoethanolamine, n-C14:1) (periplasm)
   1-Acyl-sn-glycero-3-phosphoethanolamine (n-C14:1) + H2O => Sn-Glycero-3-phosphoethanolamine + H+ + Tetradecenoate (n-C14:1)  (periplasm)
   Genes: WP_084372463.1

80. Phospholipase A2 (phosphatidylethanolamine, n-C16:1) (periplasm)
   H2O + Phosphatidylethanolamine (dihexadec-9enoyl, n-C16:1) => 1-Acyl-sn-glycero-3-phosphoethanolamine (n-C16:1) + H+ + Hexadecenoate (n-C16:1)  (periplasm)

81. Lysophospholipase L1 (2-acylglycerophosphoethanolamine, n-C16:1) (periplasm)
   1-Acyl-sn-glycero-3-phosphoethanolamine (n-C16:1) + H2O => Sn-Glycero-3-phosphoethanolamine + H+ + Hexadecenoate (n-C16:1)  (periplasm)
   Genes: WP_084372463.1

82. Phospholipase A2 (phosphatidylethanolamine, n-C18:0) (periplasm)
   H2O + Phosphatidylethanolamine (dioctadecanoyl, n-C18:0) => 1-Acyl-sn-glycero-3-phosphoethanolamine (n-C18:0) + H+ + Octadecanoate (n-C18:0)  (periplasm)

83. Lysophospholipase L1 (2-acylglycerophosphoethanolamine, n-C18:0) (periplasm)
   1-Acyl-sn-glycero-3-phosphoethanolamine (n-C18:0) + H2O => Sn-Glycero-3-phosphoethanolamine + H+ + Octadecanoate (n-C18:0)  (periplasm)
   Genes: WP_084372463.1

84. Phospholipase A2 (phosphatidylethanolamine, n-C18:1) (periplasm)
   H2O + Phosphatidylethanolamine (dioctadec-11-enoyl, n-C18:1) => 1-Acyl-sn-glycero-3-phosphoethanolamine (n-C18:1) + H+ + Octadecenoate (n-C18:1)  (periplasm)

85. Lysophospholipase L1 (2-acylglycerophosphoethanolamine, n-C18:1) (periplasm)
   1-Acyl-sn-glycero-3-phosphoethanolamine (n-C18:1) + H2O => Sn-Glycero-3-phosphoethanolamine + H+ + Octadecenoate (n-C18:1)  (periplasm)
   Genes: WP_084372463.1

86. Phospholipase A2 (phosphatidylglycerol, n-C16:0) (periplasm)
   H2O + Phosphatidylglycerol (dihexadecanoyl, n-C16:0) => 1-Acyl-sn-glycero-3-phosphoglycerol (n-C16:0) + H+ + Hexadecanoate (n-C16:0)  (periplasm)

87. Lysophospholipase L1 (2-acylglycerophosphoglycerol, n-C16:0) (periplasm)
   1-Acyl-sn-glycero-3-phosphoglycerol (n-C16:0) + H2O => Glycerophosphoglycerol + H+ + Hexadecanoate (n-C16:0)  (periplasm)
   Genes: WP_084372463.1

Genes: WP_084370868.1, WP_084374140.1, WP_084374111.1, WP_084371325.1, WP_084371113.1, WP_084372600.1, WP_084374706.1, WP_084372823.1, WP_084372829.1, WP_084372863.1, WP_084372463.1, WP_084372605.1, WP_084372598.1, WP_084372965.1

Subsystem: Glycerophospholipid metabolism